Pathway: Styrene degradation - Kitasatospora purpeofusca
KEGG pathway kpur00643
Organism: Kitasatospora purpeofusca (Prokaryotes > Bacteria > Actinomycetota > Kitasatospora)
Genes are placed on KEGG's reference pathway by orthology. The organism may not use every step.
Only part of this genome's gene assignments is listed here.
Class: Metabolism > Xenobiotics biodegradation and metabolism

Reactions
  4-Fumarylacetoacetate => Fumarate + Acetoacetate. Acetoacetate + Fumarate <=> 4-Fumarylacetoacetate + H2O (R01364, EC 3.7.1.2). Catalysed by fumarylacetoacetase: fahA (ACFCLZ_30145).
